Organism: Homo sapiens

Components:
KCNA4 (Potassium voltage-gated channel subfamily A member 4, UniProt P22459)
ZNF362 (Zinc finger protein 362, UniProt Q5T0B9)
ZFP64 (Zinc finger protein 64, UniProt Q9NTW7)

hu.MAP: huMAP3_14319.1
Evidence: machine learning method evidence used in automatic assertion (ECO:0008004)

Complex: Predicted complex KCNA4-ZFP64-ZNF362
Complex Portal accession: CPX-13548